Sulfur metabolism - Massilia oculi
KEGG pathway mtim00920
Organism: Massilia oculi (Prokaryotes > Bacteria > Betaproteobacteria > Massilia)
Projected from a reference pathway through KEGG orthologs, so not all of it need apply to this organism.
Class: Metabolism > Energy metabolism

Cysteine biosynthesis, serine => cysteine (module M00021, complete in this genome)
1. L-Serine => O-Acetyl-L-serine. L-Serine + Acetyl-CoA <=> O-Acetyl-L-serine + CoA (R00586, EC 2.3.1.30). Catalysed by serine O-acetyltransferase: cysE (DIR46_03470), DIR46_10585.
2. O-Acetyl-L-serine + Hydrogen sulfide => L-Cysteine. O-Acetyl-L-serine + Hydrogen sulfide <=> L-Cysteine + Acetate (R00897, EC 2.5.1.47). Catalysed by cysteine synthase: cysK (DIR46_16285).

Assimilatory sulfate reduction, sulfate => H2S (module M00176, partly present)
1. Sulfate <=> Adenylyl sulfate. ATP + Sulfate <=> Diphosphate + Adenylyl sulfate (R00529, EC 2.7.7.4). Catalysed by sulfate adenylyltransferase subunit 1: DIR46_05340; sulfate adenylyltransferase subunit 2: DIR46_05335.
2. Adenylyl sulfate => 3'-Phosphoadenylyl sulfate. Reaction R00509. No gene is listed for this step.
3. 3'-Phosphoadenylyl sulfate => Sulfite. Thioredoxin + 3'-Phosphoadenylyl sulfate <=> Thioredoxin disulfide + Sulfite + Adenosine 3',5'-bisphosphate (R02021, EC 1.8.4.8). Catalysed by phosphoadenosine phosphosulfate reductase: DIR46_05330.
4. Sulfite <=> Hydrogen sulfide. Hydrogen sulfide + 3 NADP+ + 3 H2O <=> Sulfite + 3 NADPH + 3 H+ (R00858, EC 1.8.1.2). Catalysed by sulfite reductase (NADPH) flavoprotein alpha-component: DIR46_23150, DIR46_20820; sulfite reductase (NADPH) hemoprotein beta-component: DIR46_05320.

Dimethylsulfoniopropionate (DMSP) degradation, demethylation pathway, DMSP => methanethiol (module M00990, partly present)
1. S,S-Dimethyl-beta-propiothetin => 3-(Methylthio)propanoate. Reaction R10333. No gene is listed for this step.
2. 3-(Methylthio)propanoate => 3-(Methylthio)propanoyl-CoA. ATP + 3-(Methylthio)propanoate + CoA <=> AMP + Diphosphate + 3-(Methylthio)propanoyl-CoA (R10820, EC 6.2.1.44). Catalysed by 3-(methylthio)propionyl---CoA ligase: DIR46_01005.
3. 3-(Methylthio)propanoyl-CoA => 3-(Methylthio)acryloyl-CoA. 3-(Methylthio)propanoyl-CoA + Acceptor <=> 3-(Methylthio)acryloyl-CoA + Reduced acceptor (R11130, EC 1.3.99.41). Catalysed by 3-(methylsulfanyl)propanoyl-CoA dehydrogenase: DIR46_06440, DIR46_11330.
4. 3-(Methylthio)acryloyl-CoA => Methanethiol + Acetaldehyde. Reaction R10936. No gene is listed for this step.

Further reactions
S-Sulfanylglutathione => Sulfite. S-Sulfanylglutathione + Oxygen + H2O <=> Glutathione + Sulfite (R08678, EC 1.13.11.18). Catalysed by sulfur dioxygenase: DIR46_25650, DIR46_19905.
Thiosulfate => Sulfite. Thiosulfate + Cyanide ion <=> Sulfite + Thiocyanate (R01931, EC 2.8.1.1). Catalysed by thiosulfate/3-mercaptopyruvate sulfurtransferase: DIR46_09520.
L-Homoserine => O-Succinyl-L-homoserine. Succinyl-CoA + L-Homoserine <=> CoA + O-Succinyl-L-homoserine (R01777, EC 2.3.1.46). Catalysed by homoserine O-acetyltransferase/O-succinyltransferase: DIR46_10070.

Other genes on the map
DIR46_23835: sulfate ABC transporter substrate-binding protein [K02048]
DIR46_04730: sulfate transporter subunit [K23163]
cysT (DIR46_18920): sulfate ABC transporter permease subunit CysT [K02046]
cysW (DIR46_18925): sulfate ABC transporter permease subunit CysW [K02047]
DIR46_18930: sulfate ABC transporter ATP-binding protein [K02045; EC 7.3.2.3]
DIR46_21320: nitrate ABC transporter substrate-binding protein [K15553]
DIR46_21330: ABC transporter permease [K15554]
DIR46_21325: sulfonate ABC transporter ATP-binding protein [K15555; EC 7.6.2.14]

Modules complete in this genome
Cysteine biosynthesis, serine => cysteine (M00021)
